Upstream protein: ADAM17
Organism: Homo sapiens
Modification: phosphorylation
Evidence: text mining, prediction, high-throughput screens or automatic expansion of pathway diagrams; not curated as such by hand; the effect may be indirect
Protein name: Disintegrin and metalloproteinase domain-containing protein 17

Proteins and sites reported downstream:
BAD: Ser75 [Sparser; PMID 18273051]
EPHA2: Ser897 [Sparser; PMID 26158630]
EPS15: Ser796 [Sparser; PMID 24269888]
ERBB4: Tyr1035 [NCI-PID; PMID 10744726, 15746097, 17486069, 9685416]; Tyr1056 [NCI-PID, Reactome; PMID 10744726, 15746097, 9685416]; Tyr1128 [NCI-PID; PMID 10744726, 15746097, 17486069, 9685416]; Tyr1188 [NCI-PID, Reactome; PMID 10744726, 15746097, 17486069, 9685416]; Tyr1242 [NCI-PID, Reactome; PMID 10744726, 15746097, 17486069, 9685416]
GSK3B: Ser9 [REACH; PMID 29700308]
ICAM1: Tyr512 [Sparser; PMID 22846676]
IRS1: Ser24 [Sparser; PMID 25355439]; Ser307 [Sparser; PMID 12110133, 16754954, 22823902, 24966659, 25352752, 29425748]; Ser312 [Sparser; PMID 18443205, 26976796]; Ser616 [Sparser; PMID 24648009]; Ser636 [Sparser; PMID 19808894]
MAP3K7: Thr187 [Sparser; PMID 19393267]
MSN: Thr558 [Sparser; PMID 26381822]
NCF1: Ser345 [Sparser; PMID 30632295]
NFKB1: Ser927 [Sparser; PMID 21786215]; Ser932 [Sparser; PMID 21786215]
NFKBIA: Ser32 [Sparser; PMID 19053972, 19934328, 28687744, 29088783]; Ser36 [Sparser; PMID 19053972, 19934328, 29088783]
PDPK1: Ser241 [Sparser; PMID 28314444]
PPARG: Ser273 [Sparser; PMID 20651683]
RELA: Thr254 [Sparser; PMID 20363318, 21904602, 29441018]; Ser276 [Sparser; PMID 17317104, 19596989, 19789307, 21334436, 23141142]; Ser311 [Sparser; PMID 21904602]; Thr435 [Sparser; PMID 22240205, 28790310]; Ser468 [Sparser; PMID 23141142, 30526044]; Ser529 [Sparser; PMID 22240205, 24036851, 30201812]; Ser536 [Sparser; PMID 18191107, 19073147, 19393267, 21572963, 21593200, 21904602, 22240205, 22768286, 23141142, 23789107, 24386331, 25017038, 25350220, 25510503, 28107185, 31076196]
RPS6KA5: Ser360 [Sparser; PMID 24705157]; Ser376 [Sparser; PMID 24705157]; Thr581 [Sparser; PMID 24705157]
SPHK1: Ser225 [Sparser; PMID 20156522, 21605625]
STAT1: Tyr701 [Sparser; PMID 29686406]; Ser727 [Sparser; PMID 19393330]
STAT3: Ser727 [Sparser; PMID 26042668]
TBK1: Ser172 [Sparser; PMID 23396211]
TGS1: Ser298 [Sparser; PMID 26468734]
TRAF2: Ser11 [Sparser; PMID 21119000]